Butanoate metabolism in Paeniclostridium sordellii R32921
Subsystem of AGORA2 Paeniclostridium sordellii R32921, a genome-scale metabolic model of Paeniclostridium sordellii R32921, version 2.01. It holds 7 reactions and 5 genes.
Reactions are grouped by the subsystem they have in other AGORA2 strains.

1. (S)-3-Hydroxybutanoyl-coa[c] 3-epimerase, EC 5.1.2.3
   (S)-3-hydroxybutanoyl-CoA(4-) <-> (R)-3-hydroxybutanoyl-CoA(4-)  (cytoplasm)

2. acyl-CoA dehydrogenase (butanoyl-CoA)
   crotonoyl-CoA(4-) + proton + Nicotinamide adenine dinucleotide - reduced -> Butanoyl-CoA + Nicotinamide adenine dinucleotide  (cytoplasm)
   Genes: Paeniclostridium_sordellii_R32921__.RAST.CDS.2933

3. Conversion of crotonoyl-CoA to butyryl-CoA by Bcd-Etf complex
   crotonoyl-CoA(4-) + Oxidized ferredoxin + 2 proton + 2 Nicotinamide adenine dinucleotide - reduced <-> Butanoyl-CoA + Reduced ferredoxin + 2 Nicotinamide adenine dinucleotide  (cytoplasm)

4. Phosphate butyryltransferase (EC 2.3.1.19)
   Butanoyl-CoA + hydrogenphosphate <-> Butanoyl phosphate + Coenzyme A  (cytoplasm)
   Genes: Paeniclostridium_sordellii_R32921__.RAST.CDS.2881 or Paeniclostridium_sordellii_R32921__.RAST.CDS.2964

5. Butyrate kinase, reversible, EC 2.7.2.7
   ATP + Butyrate <-> ADP + Butanoyl phosphate  (cytoplasm)
   Genes: Paeniclostridium_sordellii_R32921__.RAST.CDS.2965 or Paeniclostridium_sordellii_R32921__.RAST.CDS.262

6. Ferredoxin:NAD oxidoreductase, generating a proton motive force, EC 1.18.1.3
   Reduced ferredoxin [cytoplasm] + Nicotinamide adenine dinucleotide [cytoplasm] <-> Oxidized ferredoxin [cytoplasm] + proton [extracellular] + Nicotinamide adenine dinucleotide - reduced [cytoplasm]

7. Hydroxymethylglutaryl-CoA lyase, EC 4.1.3.4
   Hydroxymethylglutaryl-CoA -> Acetoacetate + Acetyl-CoA  (cytoplasm)

Genes: Paeniclostridium_sordellii_R32921__.RAST.CDS.2933, Paeniclostridium_sordellii_R32921__.RAST.CDS.2965, Paeniclostridium_sordellii_R32921__.RAST.CDS.262, Paeniclostridium_sordellii_R32921__.RAST.CDS.2881, Paeniclostridium_sordellii_R32921__.RAST.CDS.2964